Organism: Bombyx mori. Proteins placed by automatic annotation (unreviewed entries).

Member: cytochrome-c oxidase (EC 7.1.1.9). Genes: COI (H1ADZ9), 809266 (Q9MIE0), cox1 (A0A0U1YX60), COX1 (A0A0U1YXA6)
  4 Fe(II)-[cytochrome c] + O2 + 8 H(+)(in) = 4 Fe(III)-[cytochrome c] + 2 H2O + 4 H(+)(out) [RHEA:11436]
Other members. Genes: A9XIJ9, Q1HQ98, Q2F5S6, 780848 (A0A8R1TBI3), LOC101738548 (A0A8R1THJ4), 100134927 (A0A8R1XD98)

Pathway: oxidative phosphorylation (energy metabolism) in Bombyx mori.
